Caprolactam degradation - Sphingobium amiense
KEGG pathway sami00930
Organism: Sphingobium amiense (Prokaryotes > Bacteria > Alphaproteobacteria > Sphingobium)
Projected from a reference pathway through KEGG orthologs, so not all of it need apply to this organism.
Class: Metabolism > Xenobiotics biodegradation and metabolism

[Reactions]
  epsilon-Caprolactone => 6-Hydroxyhexanoic acid. epsilon-Caprolactone + H2O <=> 6-Hydroxyhexanoic acid (R03751, EC 3.1.1.17). Catalysed by gluconolactonase: SAMIE_1002070.
  5-Carboxy-2-pentenoyl-CoA => (3S)-3-Hydroxyadipyl-CoA. 5-Carboxy-2-pentenoyl-CoA + H2O <=> (3S)-3-Hydroxyadipyl-CoA (R06942, EC 4.2.1.17). Catalysed by enoyl-CoA hydratase: SAMIE_1029570; 3-hydroxyacyl-CoA dehydrogenase / enoyl-CoA hydratase / 3-hydroxybutyryl-CoA epimerase: SAMIE_1006320.
  (3S)-3-Hydroxyadipyl-CoA => 3-Oxoadipyl-CoA. (3S)-3-Hydroxyadipyl-CoA + NAD+ <=> 3-Oxoadipyl-CoA + NADH + H+ (R06941, EC 1.1.1.35). Catalysed by 3-hydroxyacyl-CoA dehydrogenase / enoyl-CoA hydratase / 3-hydroxybutyryl-CoA epimerase: SAMIE_1006320.
  Cyclohexyl isocyanide => N-Cyclohexylformamide. N-Cyclohexylformamide <=> Cyclohexyl isocyanide + H2O (R05771, EC 4.2.1.103). Catalysed by cyclohexyl-isocyanide hydratase: SAMIE_1007250, SAMIE_1016180, SAMIE_1016210.
